# Ribosome biogenesis in eukaryotes - Lutra lutra (Eurasian river otter)
KEGG pathway llv03008
Organism: Lutra lutra (Eurasian river otter) (Eukaryotes > Animals > Mammals > Carnivora)
The steps and any description are KEGG's general ones. This genome's genes are matched to them by orthology.
Class: Genetic Information Processing > Translation

Ribosomes are the cellular factories responsible for making proteins. In eukaryotes, ribosome biogenesis involves the production and correct assembly of four rRNAs and about 80 ribosomal proteins. It requires hundreds of factors not present in the mature particle. In the absence of these proteins, ribosome biogenesis is stalled and cell growth is terminated even under optimal growth conditions. The primary pre-rRNA transcript is assembled into the 90S pre-ribosome, which contains both 40S and 60S assembly factors. Within this complex, the pre-rRNA is cleaved. pre-60S ribosomes are subjected to several sequential processing steps in the nucleoplasm involving numerous assembly intermediates before it is exported to the cytoplasm and matured into the 60S ribosomal subunit. The pre-40S ribosome is matured to the small ribosomal subunit in the cytoplasm by cleavage.

Genes
  NAT10 (125078639): N-acetyltransferase 10 [K14521; EC 2.3.1.-]
  GNL3 (125078980): nuclear GTP-binding protein [K14538]
  REXO2 (125079381): oligoribonuclease, mitochondrial isoform X1 [K13288; EC 3.1.-.-]
  NXF1 (125080103): nuclear RNA export factor 1 [K14284]
  RBM28 (125080976): nucleolar protein 4 [K14573]
  125081471: large subunit 5S ribosomal RNA [K01981]
  125081584: small nucleolar RNA SNORD3 [K14483]
  POP5 (125081955): ribonuclease P/MRP protein subunit POP5 isoform X1 [K03537; EC 3.1.26.5]
  RAN (125082448): GTP-binding nuclear protein Ran [K07936]
  RPP25L (125083429): ribonuclease P protein subunit p25-like protein [K14525; EC 3.1.26.5]
  NOL6 (125083492): U3 small nucleolar RNA-associated protein 22 [K14544]
  RCL1 (125083907): RNA 3'-terminal phosphate cyclase-like protein [K11108]
  RPP30 (125084705): ribonuclease P protein subunit p30 isoform X1 [K03539; EC 3.1.26.5]
  HEATR1 (125084764): U3 small nucleolar RNA-associated protein 10 [K14550]
  BMS1 (125084827): ribosome biogenesis protein BMS1 [K14569]
  125085302: large subunit 5S ribosomal RNA [K01981]
  125085309: large subunit 5S ribosomal RNA [K01981]
  125085320: large subunit 5S ribosomal RNA [K01981]
  125085332: large subunit 5S ribosomal RNA [K01981]
  125085388: large subunit 5S ribosomal RNA [K01981]
  125085389: large subunit 5S ribosomal RNA [K01981]
  125085392: large subunit 5S ribosomal RNA [K01981]
  125085403: small nucleolar RNA SNORD3 [K14483]
  125085404: large subunit 5S ribosomal RNA [K01981]
  NVL (125085456): ribosome biogenesis ATPase [K14571]
  UTP18 (125086625): U3 small nucleolar RNA-associated protein 18 [K14553]
  UTP6 (125087642): U3 small nucleolar RNA-associated protein 6 [K14557]
  125088268: large subunit 5.8S ribosomal RNA [K01986]
  125088269: small subunit 18S ribosomal RNA [K01979]
  125088270: large subunit 28S/25S ribosomal RNA [K01982]
  125088296: small nucleolar RNA SNORD3 [K14483]
  125088297: small nucleolar RNA SNORD3 [K14483]
  125088298: small nucleolar RNA SNORD3 [K14483]
  125088299: small nucleolar RNA SNORD3 [K14483]
  REXO1 (125088600): RNA exonuclease [K14570; EC 3.1.-.-]
  FBL (125088852): rRNA 2'-O-methyltransferase fibrillarin [K14563; EC 2.1.1.-]
  CSNK2A2 (125089115): casein kinase II subunit alpha' isoform X1 [K03097; EC 2.7.11.1]
  125089358: small nucleolar RNA SNORD3 [K14483]
  125089362: small nucleolar RNA SNORD3 [K14483]
  NOB1 (125089792): RNA-binding protein NOB1 [K11883]
  125089973: ribonuclease P protein subunit p29-like isoform X1 [K03538; EC 3.1.26.5]
  125089974: ribonuclease P protein subunit p29 [K03538; EC 3.1.26.5]
  125089978: LOW QUALITY PROTEIN: ribonuclease P protein subunit p29-like [K03538; EC 3.1.26.5]
  UTP4 (125090024): U3 small nucleolar RNA-associated protein 4 [K14548]
  SBDS (125090425): ribosome maturation protein SDO1 [K14574]
  TBL3 (125090500): U3 small nucleolar RNA-associated protein 13 [K14555]
  POP7 (125090703): ribonuclease P protein subunit p20 [K14527; EC 3.1.26.5]
  REXO5 (125090822): RNA exonuclease [K14570; EC 3.1.-.-]
  GNL3L (125091266): nuclear GTP-binding protein [K14538]
  125091464: LOW QUALITY PROTEIN: nuclear RNA export factor 1-like [K14284]
  DKC1 (125091621): H\/ACA ribonucleoprotein complex subunit DKC1 isoform X1 [K11131; EC 5.4.99.-]
  125091713: nuclear RNA export factor 2-like [K14284]
  125091714: nuclear RNA export factor 2-like [K14284]
  125091715: nuclear RNA export factor 2-like [K14284]
  UTP14A (125091961): U3 small nucleolar RNA-associated protein 14 [K14567]
  NXT2 (125092131): NTF2-related export protein 2 isoform X1 [K14285]
  NXF3 (125092452): LOW QUALITY PROTEIN: nuclear RNA export factor 3-like [K14284]
  125092462: large subunit 5S ribosomal RNA [K01981]
  125092574: small nucleolar RNA SNORD3 [K14483]
  125092708: large subunit 5.8S ribosomal RNA [K01986]
  125092710: small subunit 18S ribosomal RNA [K01979]
  125092711: large subunit 28S/25S ribosomal RNA [K01982]
  GAR1 (125093279): H\/ACA ribonucleoprotein complex subunit 1 isoform X1 [K11128]
  AFG2A (125093351): ATPase family protein 2 homolog isoform X1 [K14575]
  PWP2 (125093494): periodic tryptophan protein 2 [K14558]
  WDR75 (125094965): NET1-associated nuclear protein 1 (U3 small nucleolar RNA-associated protein 17) [K14552]
  NOP58 (125095295): nucleolar protein 58 [K14565]
  IMP4 (125096128): U3 small nucleolar ribonucleoprotein protein IMP4 [K14561]
  125096502: small nucleolar RNA SNORD3 [K14483]
  125096503: small nucleolar RNA SNORD3 [K14483]
  GNL2 (125096858): nuclear GTP-binding protein [K14537]
  WDR3 (125097656): U3 small nucleolar RNA-associated protein 12 [K14556]
  POP1 (125097803): ribonucleases P/MRP protein subunit POP1-like isoform X1 [K01164; EC 3.1.26.5]
  XRN1 (125098217): 5'-3' exoribonuclease 1 isoform X1 [K12618; EC 3.1.13.-]
  125099374: small nucleolar RNA SNORD3 [K14483]
  125099375: small nucleolar RNA SNORD3 [K14483]
  125099376: small nucleolar RNA SNORD3 [K14483]
  125099377: small nucleolar RNA SNORD3 [K14483]
  125099378: small nucleolar RNA SNORD3 [K14483]
  125099379: small nucleolar RNA SNORD3 [K14483]
  125099380: small nucleolar RNA SNORD3 [K14483]
  125099382: small nucleolar RNA SNORD3 [K14483]
  125099383: small nucleolar RNA SNORD3 [K14483]
  125099387: small nucleolar RNA SNORD3 [K14483]
  WDR36 (125099685): U3 small nucleolar RNA-associated protein 21 [K14554]
  DROSHA (125099782): ribonuclease 3 isoform X1 [K03685; EC 3.1.26.3]
  NMD3 (125099825): 60S ribosomal export protein NMD3 [K07562]
  TCOF1 (125099895): Treacher Collins syndrome protein [K14562]
  AK6 (125099945): adenylate kinase isoenzyme 6 isoform X1 [K18532; EC 2.7.4.3]
  NHP2 (125100168): H\/ACA ribonucleoprotein complex subunit 2 [K11129]
  UTP15 (125100178): U3 small nucleolar RNA-associated protein 15 [K14549]
  RIOK2 (125100248): serine/threonine-protein kinase RIO2 [K07179; EC 2.7.11.1]
  FBLL1 (125100342): rRNA 2'-O-methyltransferase fibrillarin [K14563; EC 2.1.1.-]
  125100792: U3 small nucleolar RNA-associated protein 24 [K14566]
  CSNK2B (125101757): casein kinase II subunit beta isoform X1 [K03115]
  LSG1 (125102311): large subunit GTPase 1 [K14539; EC 3.6.1.-]
  RIOK1 (125102669): serine/threonine-protein kinase RIO1 [K07178; EC 2.7.11.1]
  MDN1 (125102859): midasin [K14572]
  RPP40 (125102974): ribonuclease P protein subunit p40 isoform X1 [K14530; EC 3.1.26.5]
  125103469: small nucleolar RNA SNORD3 [K14483]
  NOP10 (125103661): H\/ACA ribonucleoprotein complex subunit 3 [K11130]
  EFL1 (125103985): ribosome assembly protein 1 [K14536; EC 3.6.5.-]
  FCF1 (125104304): U3 small nucleolar RNA-associated protein 24 [K14566]
  MPHOSPH10 (125104734): U3 small nucleolar ribonucleoprotein protein MPP10 [K14559]
  IMP3 (125105137): U3 small nucleolar ribonucleoprotein protein IMP3 [K14560]
  RPP25 (125105443): ribonuclease P protein subunit p25 [K14525; EC 3.1.26.5]
  125105690: large subunit 5S ribosomal RNA [K01981]
  125105794: large subunit 5S ribosomal RNA [K01981]
  EMG1 (125106464): ribosomal RNA small subunit methyltransferase NEP1 [K14568; EC 2.1.1.260]
  RRP7A (125106541): ribosomal RNA-processing protein 7 [K14545]
  GTPBP4 (125106676): nucleolar GTP-binding protein [K06943]
  RPP38 (125106693): ribonuclease P protein subunit p38-like [K14523; EC 3.1.26.5]
  SNU13 (125107184): U4/U6 small nuclear ribonucleoprotein SNU13 [K12845]
  125107852: H\/ACA ribonucleoprotein complex subunit 3-like [K11130]
  CSNK2A1 (125108552): casein kinase II subunit alpha isoform X1 [K03097; EC 2.7.11.1]
  XPO1 (125108599): LOW QUALITY PROTEIN: exportin-1-like [K14290]
  NXT1 (125108611): NTF2-related export protein 1 [K14285]
  NOP56 (125108681): nucleolar protein 56 [K14564]
  XRN2 (125108702): 5'-3' exoribonuclease 2 isoform X1 [K12619; EC 3.1.13.-]
  WDR43 (125109264): U3 small nucleolar RNA-associated protein 5 [K14546]
  EIF6 (125109533): translation initiation factor 6 [K03264]

Related pathways
  Ribosome
